Organism: Actinoplanes friuliensis DSM 7358. Proteins placed by automatic annotation (unreviewed entries).

Sub-pathway: 1-deoxy-D-xylulose 5-phosphate from D-glyceraldehyde 3-phosphate and pyruvate
Step 1 of 1: 1-deoxy-D-xylulose-5-phosphate synthase (EC 2.2.1.7). Genes: dxs (AFR_14335, U5VWC1), dxs (AFR_35250, U5WBI1)
  D-glyceraldehyde 3-phosphate + pyruvate + H(+) = 1-deoxy-D-xylulose 5-phosphate + CO2 [RHEA:12605]

Pathway: 1-deoxy-D-xylulose 5-phosphate biosynthesis (metabolic intermediate biosynthesis) in Actinoplanes friuliensis DSM 7358.
